Coenzyme metabolism > molybdenum cofactor biosynthesis > precursor Z biosynthesis > accessory protein (CNX3)
Davidia involucrata, MapMan bin assignment (PLAZA 5.0)

Identifier: 7.1.1.2
Parent bin: Coenzyme metabolism > molybdenum cofactor biosynthesis > precursor Z biosynthesis

Genes assigned to this bin (1):
- Dinv22299
